# RNA processing > organelle machinery > pre-mRNA splicing > mitochondrial RNA splicing > group-II intron splicing > splicing factor (mCSF)

Organism: Calamus simplicifolius
Source: MapMan bin assignment (PLAZA 5.0)

Genes assigned to this bin (2):
- CALSI_Maker00000178
- CALSI_Maker00008136

Identifier: 16.11.4.2.1.8
Parent bin: RNA processing > organelle machinery > pre-mRNA splicing > mitochondrial RNA splicing > group-II intron splicing
